A KEGG organism pathway
Organism: Kosmotoga pacifica (Prokaryotes > Bacteria > Thermotogota > Kosmotoga)
Genes are placed on KEGG's reference pathway by orthology. The organism may not use every step.

[Reaction sequence 1]
(1) Glycine + Lipoylprotein <=> [Protein]-S8-aminomethyldihydrolipoyllysine + CO2 (R03425, EC 1.4.4.2). Catalysed by glycine cleavage system P protein (glycine dehydrogenase) subunit 1: IX53_04580; glycine cleavage system P protein (glycine dehydrogenase) subunit 2: IX53_04585.
(2) [Protein]-S8-aminomethyldihydrolipoyllysine + Tetrahydrofolate <=> Dihydrolipoylprotein + 5,10-Methylenetetrahydrofolate + Ammonia (R04125, EC 2.1.2.10). Catalysed by glycine cleavage system T protein (aminomethyltransferase): IX53_04570.
(3) Dihydrolipoylprotein <=> Lipoylprotein. Dihydrolipoylprotein + NAD+ <=> Lipoylprotein + NADH + H+ (R03815, EC 1.8.1.4). Catalysed by dihydrolipoyl dehydrogenase: IX53_03775.
(4) From the substrate of step 2: Glycine + Tetrahydrofolate => Ammonia + 5,10-Methylenetetrahydrofolate. Glycine + Tetrahydrofolate + NAD+ <=> 5,10-Methylenetetrahydrofolate + Ammonia + CO2 + NADH + H+ (R01221, EC 1.4.1.27). Catalysed by glycine cleavage system P protein (glycine dehydrogenase) subunit 1: IX53_04580; glycine cleavage system P protein (glycine dehydrogenase) subunit 2: IX53_04585; dihydrolipoyl dehydrogenase: IX53_03775; glycine cleavage system T protein (aminomethyltransferase): IX53_04570; glycine cleavage system H protein: IX53_04575.

[Further reactions]
* Enzyme N6-(dihydrolipoyl)lysine <=> Enzyme N6-(lipoyl)lysine. Enzyme N6-(dihydrolipoyl)lysine + NAD+ <=> Enzyme N6-(lipoyl)lysine + NADH + H+ (R07618, EC 1.8.1.4). Catalysed by dihydrolipoyl dehydrogenase: IX53_03775.
* [Glycine cleavage system H]-N6-octanoyl-L-lysine <=> Dihydrolipoylprotein (R12691). Catalysed by lipoyl synthase: IX53_05205; lipoyl synthase: IX53_05145.

This pathway is Lipoic acid metabolism - Kosmotoga pacifica.
KEGG pathway kpf00785
Class: Metabolism > Metabolism of cofactors and vitamins

[Modules complete in this genome]
* Glycine cleavage system (M00621)
* Pyruvate oxidation, pyruvate => acetyl-CoA (M00307)
